Organism: Roseinatronobacter bogoriensis subsp. barguzinensis. Proteins placed by automatic annotation (unreviewed entries).

Member: gamma-glutamyltransferase (EC 2.3.2.2); glutathione gamma-glutamate hydrolase (EC 3.4.19.13). Genes: ggt (BG454_17510, A0A2K8KHZ0)
  an N-terminal (5-L-glutamyl)-[peptide] + an alpha-amino acid = 5-L-glutamyl amino acid + an N-terminal L-alpha-aminoacyl-[peptide] [RHEA:23904]
  glutathione + H2O = L-cysteinylglycine + L-glutamate [RHEA:28807]
  an S-substituted glutathione + H2O = an S-substituted L-cysteinylglycine + L-glutamate [RHEA:59468]

Pathway: glutathione metabolism (sulfur metabolism) in Roseinatronobacter bogoriensis subsp. barguzinensis.
